Phosphatidylethanolamine biosynthesis in Calcarius ornatus

Class: Phospholipid metabolism. Proteins placed by automatic annotation (unreviewed entries).

Other members. Genes: Pisd (CALORN_R13488, A0A851ZVI6), Pcyt2 (CALORN_R04913, A0A852AT28)
